# Styrene degradation - Streptomyces seoulensis
KEGG pathway sseo00643
Organism: Streptomyces seoulensis (Prokaryotes > Bacteria > Actinomycetota > Streptomyces)
Projected from a reference pathway through KEGG orthologs, so not all of it need apply to this organism.
Class: Metabolism > Xenobiotics biodegradation and metabolism

Reactions
- Homogentisate => 4-Maleylacetoacetate. Homogentisate + Oxygen <=> 4-Maleylacetoacetate (R02519, EC 1.13.11.5). Catalysed by homogentisate 1,2-dioxygenase: hmgA (D0Z67_05485).
- 4-Fumarylacetoacetate => Fumarate + Acetoacetate. Acetoacetate + Fumarate <=> 4-Fumarylacetoacetate + H2O (R01364, EC 3.7.1.2). Catalysed by fumarylacetoacetase: fahA (D0Z67_16875).
- Acrylamide => Acrylic acid. Acrylic acid + Ammonia <=> Acrylamide + H2O (R05551, EC 3.5.1.4). Catalysed by amidase: D0Z67_26150.
- 2-Phenylacetamide => Phenylacetic acid. 2-Phenylacetamide + H2O <=> Phenylacetic acid + Ammonia (R02540, EC 3.5.1.4). Catalysed by amidase: D0Z67_26150.
